Organism: Chara braunii
Source: MapMan bin assignment (PLAZA 5.0)

Genes assigned to this bin (5):
CBR_g19023, CBR_g30015, CBR_g30016, CBR_g45218, CBR_g951

MapMan bin: Protein homeostasis > proteolysis > metallopeptidase activities > aminopeptidase activities > M1-class neutral/aromatic-hydroxyl amino acid aminopeptidase
Identifier: 19.4.5.6.5
Parent bin: Protein homeostasis > proteolysis > metallopeptidase activities > aminopeptidase activities
